Pathway: Galactose metabolism - Actinobacillus pleuropneumoniae L20 (serotype 5b)
KEGG pathway apl00052
Organism: Actinobacillus pleuropneumoniae L20 (serotype 5b) (Prokaryotes > Bacteria > other Gammaproteobacteria > Actinobacillus)
Projected from a reference pathway through KEGG orthologs, so not all of it need apply to this organism.
Class: Metabolism > Carbohydrate metabolism

Galactose degradation, Leloir pathway, galactose => alpha-D-glucose-1P (module M00632, complete in this genome):
1. D-Galactose <=> alpha-D-Galactose (R10619, EC 5.1.3.3). Catalysed by aldose 1-epimerase: galM (APL_0996).
2. alpha-D-Galactose => alpha-D-Galactose 1-phosphate. ATP + alpha-D-Galactose <=> ADP + alpha-D-Galactose 1-phosphate (R01092, EC 2.7.1.6). Catalysed by galactokinase: galK (APL_0995).
3. alpha-D-Galactose 1-phosphate + UDP-glucose <=> UDP-alpha-D-galactose + D-Glucose 1-phosphate. UDP-glucose + alpha-D-Galactose 1-phosphate <=> D-Glucose 1-phosphate + UDP-alpha-D-galactose (R00955, EC 2.7.7.12). Catalysed by UDPglucose--hexose-1-phosphate uridylyltransferase: galT (APL_0994).
4. UDP-alpha-D-galactose <=> UDP-glucose. UDP-glucose <=> UDP-alpha-D-galactose (R00291, EC 5.1.3.2). Catalysed by UDP-glucose 4-epimerase: galE (APL_1301).

Further reactions:
UDP-alpha-D-galactose <=> UDP-alpha-D-galactofuranose (R00505, EC 5.4.99.9). Catalysed by UDP-galactopyranose mutase: rfbD (APL_1467).
D-Tagatose 6-phosphate <=> D-Tagatose 1,6-bisphosphate. D-Tagatose 6-phosphate + ATP <=> D-Tagatose 1,6-bisphosphate + ADP (R03236, EC 2.7.1.11). Catalysed by 6-phosphofructokinase 1: pfkA (APL_1124).
D-Tagatose 6-phosphate <=> D-Tagatose 1,6-bisphosphate. CTP + D-Tagatose 6-phosphate <=> CDP + D-Tagatose 1,6-bisphosphate (R03237, EC 2.7.1.11). Catalysed by 6-phosphofructokinase 1: pfkA.
D-Tagatose 6-phosphate <=> D-Tagatose 1,6-bisphosphate. UTP + D-Tagatose 6-phosphate <=> UDP + D-Tagatose 1,6-bisphosphate (R03238, EC 2.7.1.11). Catalysed by 6-phosphofructokinase 1: pfkA.
D-Tagatose 6-phosphate <=> D-Tagatose 1,6-bisphosphate. ITP + D-Tagatose 6-phosphate <=> IDP + D-Tagatose 1,6-bisphosphate (R03239, EC 2.7.1.11). Catalysed by 6-phosphofructokinase 1: pfkA.
Lactose => alpha-D-Glucose + D-Galactose. Lactose + H2O <=> alpha-D-Glucose + D-Galactose (R01678, EC 3.2.1.23). Catalysed by beta-galactosidase: lacZ (APL_0997).
Galactan => D-Galactose. Galactan + H2O <=> D-Galactose + Galactan (R01105, EC 3.2.1.23). Catalysed by beta-galactosidase: lacZ.
Sucrose => D-Glucose + D-Fructose. Sucrose + H2O <=> D-Fructose + D-Glucose (R00801, EC 3.2.1.20, 3.2.1.26). Catalysed by alpha-glucosidase: APL_1021; beta-fructofuranosidase: scrB (APL_2033).
Raffinose => Melibiose. Raffinose + H2O <=> Melibiose + D-Fructose (R02410, EC 3.2.1.26). Catalysed by beta-fructofuranosidase: scrB.
Stachyose => D-Gal alpha 1->6D-Gal alpha 1->6D-Glucose. Stachyose + H2O <=> D-Gal alpha 1->6D-Gal alpha 1->6D-Glucose + D-Fructose (R03635, EC 3.2.1.26). Catalysed by beta-fructofuranosidase: scrB.
D-Glucose 1-phosphate <=> UDP-glucose. UTP + D-Glucose 1-phosphate <=> Diphosphate + UDP-glucose (R00289, EC 2.7.7.9). Catalysed by UTP--glucose-1-phosphate uridylyltransferase: galU (APL_0651).

Modules complete in this genome:
Galactose degradation, Leloir pathway, galactose => alpha-D-glucose-1P (M00632)
UDP-Gal biosynthesis, Gal => UDP-Gal (M00554)
UDP-Galf biosynthesis, UDP-Glc => UDP-Galf (M01004)
